Glycine, serine, alanine, and threonine metabolism in Proteus mirabilis AOUC 001
Subsystem of AGORA2 Proteus mirabilis AOUC 001, a genome-scale metabolic model of Proteus mirabilis AOUC 001, version 2.01. It holds 25 reactions and 27 genes.
Reactions are grouped by the subsystem they have in other AGORA2 strains.

reaction | equation | compartment | EC | gene rule | PMID
ASPKi: aspartate kinase, irreversible | L-aspartate + ATP → 4-Phospho-L-aspartate + ADP | cytoplasm | - | Proteus_mirabilis_AOUC_001__.RAST.CDS.346 or Proteus_mirabilis_AOUC_001__.RAST.CDS.3810 or Proteus_mirabilis_AOUC_001__.RAST.CDS.3337 | -
ASAD: aspartate-semialdehyde dehydrogenase | L-Aspartate 4-semialdehyde + Nicotinamide adenine dinucleotide phosphate + hydrogenphosphate ⇌ 4-Phospho-L-aspartate + proton + Nicotinamide adenine dinucleotide phosphate - reduced | cytoplasm | 1.2.1.11 | Proteus_mirabilis_AOUC_001__.RAST.CDS.3893 | -
CHOLSH: Choline sulfate sulfohydrolase | Choline sulfate + Water → Choline + proton + sulfate | cytoplasm | 3.1.6.6 | Proteus_mirabilis_AOUC_001__.RAST.CDS.842 | -
CHOLD: choline dehydrogenase | Choline + Nicotinamide adenine dinucleotide → betaine aldehyde + proton + Nicotinamide adenine dinucleotide - reduced | cytoplasm | 1.1.1.-, 1.1.1.1 | Proteus_mirabilis_AOUC_001__.RAST.CDS.1683 | -
BETALDHx: betaine-aldehyde dehydrogenase | betaine aldehyde + Water + Nicotinamide adenine dinucleotide → glycine betaine + 2 proton + Nicotinamide adenine dinucleotide - reduced | cytoplasm | 1.2.1.8 | Proteus_mirabilis_AOUC_001__.RAST.CDS.1682 | -
BETALDHy: betaine-aldehyde dehydrogenase | betaine aldehyde + Water + Nicotinamide adenine dinucleotide phosphate → glycine betaine + 2 proton + Nicotinamide adenine dinucleotide phosphate - reduced | cytoplasm | 1.2.1.8 | Proteus_mirabilis_AOUC_001__.RAST.CDS.1682 | -
GLYD: glycerate dehydrogenase | proton + 3-hydroxypyruvate + Nicotinamide adenine dinucleotide - reduced ⇌ D-glycerate + Nicotinamide adenine dinucleotide | cytoplasm | 1.1.1.29 | Proteus_mirabilis_AOUC_001__.RAST.CDS.2056 or Proteus_mirabilis_AOUC_001__.RAST.CDS.1017 | -
GLYDy: Glycerate dehydrogenase (NADP) | proton + 3-hydroxypyruvate + Nicotinamide adenine dinucleotide phosphate - reduced ⇌ D-glycerate + Nicotinamide adenine dinucleotide phosphate | cytoplasm | 1.1.1.79, 1.1.1.81 | Proteus_mirabilis_AOUC_001__.RAST.CDS.1017 or Proteus_mirabilis_AOUC_001__.RAST.CDS.2056 | -
HSDx: homoserine dehydrogenase (NADH) | L-homoserine + Nicotinamide adenine dinucleotide ⇌ L-Aspartate 4-semialdehyde + proton + Nicotinamide adenine dinucleotide - reduced | cytoplasm | 1.1.1.3 | Proteus_mirabilis_AOUC_001__.RAST.CDS.3337 or Proteus_mirabilis_AOUC_001__.RAST.CDS.3810 | -
HSDy: homoserine dehydrogenase (NADPH) | L-homoserine + Nicotinamide adenine dinucleotide phosphate ⇌ L-Aspartate 4-semialdehyde + proton + Nicotinamide adenine dinucleotide phosphate - reduced | cytoplasm | 1.1.1.3 | Proteus_mirabilis_AOUC_001__.RAST.CDS.3810 or Proteus_mirabilis_AOUC_001__.RAST.CDS.3337 | -
HSK: homoserine kinase | ATP + L-homoserine → ADP + proton + O-phosphonato-L-homoserine(2-) | cytoplasm | 2.7.1.39 | Proteus_mirabilis_AOUC_001__.RAST.CDS.3336 | -
THRS: Threonine Synthase | Water + O-phosphonato-L-homoserine(2-) → hydrogenphosphate + L-threonine | cytoplasm | 4.2.3.1 | Proteus_mirabilis_AOUC_001__.RAST.CDS.3335 | -
THRAi: Threonine aldolase | L-threonine → Acetaldehyde + Glycine | cytoplasm | - | Proteus_mirabilis_AOUC_001__.RAST.CDS.1886 | -
GCCa: glycine-cleavage complex | Glycine + proton + Lipoylprotein → S-Aminomethyldihydrolipoylprotein + Carbon dioxide | cytoplasm | 1.4.4.2 | Proteus_mirabilis_AOUC_001__.RAST.CDS.948 | -
GCCb: glycine cleavage complex | S-Aminomethyldihydrolipoylprotein + 5,6,7,8-Tetrahydrofolate → Dihydrolipolprotein + 5,10-Methylenetetrahydrofolate + Ammonium | cytoplasm | 2.1.2.10 | Proteus_mirabilis_AOUC_001__.RAST.CDS.946 and Proteus_mirabilis_AOUC_001__.RAST.CDS.947 | -
GCCc: glycine-cleavage complex | Dihydrolipolprotein + Nicotinamide adenine dinucleotide → proton + Lipoylprotein + Nicotinamide adenine dinucleotide - reduced | cytoplasm | 1.8.1.4 | (Proteus_mirabilis_AOUC_001__.RAST.CDS.947 and Proteus_mirabilis_AOUC_001__.RAST.CDS.948) or (Proteus_mirabilis_AOUC_001__.RAST.CDS.947 and unknown genes | -
GHMT2r: Glycine Hydroxymethyltransferase, Reversible | L-serine + 5,6,7,8-Tetrahydrofolate ⇌ Glycine + Water + 5,10-Methylenetetrahydrofolate | cytoplasm | 2.1.2.1 | Proteus_mirabilis_AOUC_001__.RAST.CDS.1163 | -
GLYATi: glycine C-acetyltransferase irreversible | Acetyl-CoA + Glycine → L-2-amino-3-oxobutanoic acid + Coenzyme A | cytoplasm | - | Proteus_mirabilis_AOUC_001__.RAST.CDS.3857 | -
THRD: L-threonine dehydrogenase | Nicotinamide adenine dinucleotide + L-threonine → L-2-amino-3-oxobutanoic acid + proton + Nicotinamide adenine dinucleotide - reduced | cytoplasm | 1.1.1.103 | Proteus_mirabilis_AOUC_001__.RAST.CDS.3856 | -
THRD_L: L-Threonine Deaminase | L-threonine → 2-Oxobutanoate + Ammonium | cytoplasm | 4.3.1.19 | Proteus_mirabilis_AOUC_001__.RAST.CDS.3731 | -
PGCDr: 3-Phospho-D-glycerateNAD+ 2-oxidoreductase | 3-Phospho-D-glycerate + Nicotinamide adenine dinucleotide ⇌ 3-phosphonatooxypyruvate(3-) + proton + Nicotinamide adenine dinucleotide - reduced | cytoplasm | 1.1.1.95 | Proteus_mirabilis_AOUC_001__.RAST.CDS.936 | -
PSERT: Phosphoserine Transaminase | 3-phosphonatooxypyruvate(3-) + L-glutamate → 2-Oxoglutarate + O-Phospho-L-serine | cytoplasm | 2.6.1.52 | Proteus_mirabilis_AOUC_001__.RAST.CDS.2528 | -
PSP_L: Phosphoserine Phosphatase (L-Serine) | Water + O-Phospho-L-serine → hydrogenphosphate + L-serine | cytoplasm | 3.1.3.3 | Proteus_mirabilis_AOUC_001__.RAST.CDS.514 or Proteus_mirabilis_AOUC_001__.RAST.CDS.571 or Proteus_mirabilis_AOUC_001__.RAST.CDS.324 | -
SARCOX: sarcosine oxidase | Water + O2 + Sarcosine → formaldehyde + Glycine + Hydrogen peroxide | cytoplasm | 1.5.3.1 | (Proteus_mirabilis_AOUC_001__.RAST.CDS.819 or Proteus_mirabilis_AOUC_001__.RAST.CDS.269) and unknown gene | -
SERD_D: d_Serine deaminase | D-serine → Ammonium + Pyruvate | cytoplasm | 4.3.1.18 | Proteus_mirabilis_AOUC_001__.RAST.CDS.3155 | -

Genes: Proteus_mirabilis_AOUC_001__.RAST.CDS.3893, Proteus_mirabilis_AOUC_001__.RAST.CDS.346, Proteus_mirabilis_AOUC_001__.RAST.CDS.3810, Proteus_mirabilis_AOUC_001__.RAST.CDS.3337, Proteus_mirabilis_AOUC_001__.RAST.CDS.1682, Proteus_mirabilis_AOUC_001__.RAST.CDS.1683, Proteus_mirabilis_AOUC_001__.RAST.CDS.842, Proteus_mirabilis_AOUC_001__.RAST.CDS.948, Proteus_mirabilis_AOUC_001__.RAST.CDS.946, Proteus_mirabilis_AOUC_001__.RAST.CDS.947, Proteus_mirabilis_AOUC_001__.RAST.CDS.1163, Proteus_mirabilis_AOUC_001__.RAST.CDS.3857, Proteus_mirabilis_AOUC_001__.RAST.CDS.2056, Proteus_mirabilis_AOUC_001__.RAST.CDS.1017, Proteus_mirabilis_AOUC_001__.RAST.CDS.3336, Proteus_mirabilis_AOUC_001__.RAST.CDS.936, Proteus_mirabilis_AOUC_001__.RAST.CDS.2528, Proteus_mirabilis_AOUC_001__.RAST.CDS.514, Proteus_mirabilis_AOUC_001__.RAST.CDS.571, Proteus_mirabilis_AOUC_001__.RAST.CDS.324, Proteus_mirabilis_AOUC_001__.RAST.CDS.819, Proteus_mirabilis_AOUC_001__.RAST.CDS.269, Proteus_mirabilis_AOUC_001__.RAST.CDS.3155, Proteus_mirabilis_AOUC_001__.RAST.CDS.1886, Proteus_mirabilis_AOUC_001__.RAST.CDS.3856, Proteus_mirabilis_AOUC_001__.RAST.CDS.3731, Proteus_mirabilis_AOUC_001__.RAST.CDS.3335